UMP biosynthesis via salvage pathway in Legionella hackeliae

Class: Pyrimidine metabolism. Proteins placed by automatic annotation (unreviewed entries).

Sub-pathway: UMP from uridine
Step 1 of 1: uridine/cytidine kinase (EC 2.7.1.48). Genes: udk (LHA_0720, A0A0A8URT7)
  cytidine + ATP = CMP + ADP + H(+) [RHEA:24674]
  uridine + ATP = UMP + ADP + H(+) [RHEA:16825]
